# Acarbose and validamycin biosynthesis - Desulfocapsa sulfexigens
KEGG pathway dsf00525
Organism: Desulfocapsa sulfexigens (Prokaryotes > Bacteria > Thermodesulfobacteriota > Desulfocapsa)
Projected from a reference pathway through KEGG orthologs, so not all of it need apply to this organism.
Class: Metabolism > Biosynthesis of other secondary metabolites

Reactions:
D-Glucose 1-phosphate => dTDP-glucose. dTTP + D-Glucose 1-phosphate <=> Diphosphate + dTDP-glucose (R02328, EC 2.7.7.24). Catalysed by glucose-1-phosphate thymidylyltransferase: UWK_01767.
dTDP-glucose => dTDP-4-oxo-6-deoxy-D-glucose. dTDP-glucose <=> dTDP-4-oxo-6-deoxy-D-glucose + H2O (R06513, EC 4.2.1.46). Catalysed by dTDP-glucose 4,6-dehydratase: UWK_03421.
